Organism: Celeribacter indicus P73, genome GCF_000819565.1 (Alphaproteobacteria); 1 of 2 orthologous groups of one pathway present.

- AceB, Malate synthase (COG2225; EC 2.3.3.9): P73_RS17465 (WP_043870555.1, 713 aa)
Not found in this genome: AceA (COG2224)

Pathway or system: TCA cycle, glyoxylate bypass.
